Cell cycle organisation > organellar DNA replication > type-Ia DNA topoisomerase
Quercus lobata, MapMan bin assignment (PLAZA 5.0)

Identifier: 13.5.4
Parent bin: Cell cycle organisation > organellar DNA replication

Genes assigned to this bin (1):
- LOC115971491 (DNA topoisomerase, type IA, core)
